Predicted complex ADAR-ADARB1-APOBEC3B-APOBEC3D and others
Organism: Homo sapiens
Complex Portal accession: CPX-15209

Components:
1. RBM47 (RNA-binding protein 47, UniProt A0AV96)
2. APOBEC3D (UniProt B2CML4)
3. HNRNPDL (Heterogeneous nuclear ribonucleoprotein D-like, UniProt O14979)
4. HNRNPR (Heterogeneous nuclear ribonucleoprotein R, UniProt O43390)
5. SYNCRIP (Heterogeneous nuclear ribonucleoprotein Q, UniProt O60506)
6. HNRNPCL1 (Heterogeneous nuclear ribonucleoprotein C-like 1, UniProt O60812)
7. DUSP11 (RNA/RNP complex-1-interacting phosphatase, UniProt O75319)
8. KHDRBS3 (KH domain-containing, RNA-binding, signal transduction-associated protein 3, UniProt O75525)
9. PTBP3 (Polypyrimidine tract-binding protein 3, UniProt O95758)
10. HNRNPC (Heterogeneous nuclear ribonucleoproteins C1/C2, UniProt P07910)
11. HNRNPA1 (Heterogeneous nuclear ribonucleoprotein A1, UniProt P09651)
12. PABPC4L (Polyadenylate-binding protein 4-like, UniProt P0CB38)
13. HNRNPL (Heterogeneous nuclear ribonucleoprotein L, UniProt P14866)
14. HNRNPA2B1 (Heterogeneous nuclear ribonucleoproteins A2/B1, UniProt P22626)
15. RBMS1 (RNA-binding motif, single-stranded-interacting protein 1, UniProt P29558)
16. HNRNPH3 (Heterogeneous nuclear ribonucleoprotein H3, UniProt P31942)
17. RBMX (RNA-binding motif protein, X chromosome, UniProt P38159)
18. MATR3 (Matrin-3, UniProt P43243)
19. HNRNPA3 (Heterogeneous nuclear ribonucleoprotein A3, UniProt P51991)
20. ADAR (Double-stranded RNA-specific adenosine deaminase, UniProt P55265)
21. HNRNPK (Heterogeneous nuclear ribonucleoprotein K, UniProt P61978)
22. ADARB1 (Double-stranded RNA-specific editase 1, UniProt P78563)
23. KHDRBS1 (KH domain-containing, RNA-binding, signal transduction-associated protein 1, UniProt Q07666)
24. ILF2 (Interleukin enhancer-binding factor 2, UniProt Q12905)
25. ILF3 (Interleukin enhancer-binding factor 3, UniProt Q12906)
26. ELAVL2 (ELAV-like protein 2, UniProt Q12926)
27. MKRN3 (E3 ubiquitin-protein ligase makorin-3, UniProt Q13064)
28. HNRNPA0 (Heterogeneous nuclear ribonucleoprotein A0, UniProt Q13151)
29. PABPC4 (Polyadenylate-binding protein 4, UniProt Q13310)
30. HNRNPD (Heterogeneous nuclear ribonucleoprotein D0, UniProt Q14103)
31. ELAVL3 (ELAV-like protein 3, UniProt Q14576)
32. PUM1 (Pumilio homolog 1, UniProt Q14671)
33. RBMS2 (RNA-binding motif, single-stranded-interacting protein 2, UniProt Q15434)
34. ELAVL1 (ELAV-like protein 1, UniProt Q15717)
35. HNRNPUL2 (Heterogeneous nuclear ribonucleoprotein U-like protein 2, UniProt Q1KMD3)
36. PABPC1L (Polyadenylate-binding protein 1-like, UniProt Q4VXU2)
37. ZNF326 (DBIRD complex subunit ZNF326, UniProt Q5BKZ1)
38. RBM45 (RNA-binding protein 45, UniProt Q8IUH3)
39. APOBEC3F (DNA dC->dU-editing enzyme APOBEC-3F, UniProt Q8IUX4)
40. SUGP2 (SURP and G-patch domain-containing protein 2, UniProt Q8IX01)
41. GSPT2 (Eukaryotic peptide chain release factor GTP-binding subunit ERF3B, UniProt Q8IYD1)
42. PUM2 (Pumilio homolog 2, UniProt Q8TB72)
43. LARP4B (La-related protein 4B, UniProt Q92615)
44. UPF1 (Regulator of nonsense transcripts 1, UniProt Q92900)
45. ZFR (Zinc finger RNA-binding protein, UniProt Q96KR1)
46. STRBP (Spermatid perinuclear RNA-binding protein, UniProt Q96SI9)
47. HNRNPAB (Heterogeneous nuclear ribonucleoprotein A/B, UniProt Q99729)
48. PAIP2 (Polyadenylate-binding protein-interacting protein 2, UniProt Q9BPZ3)
49. MKRN2 (E3 ubiquitin-protein ligase makorin-2, UniProt Q9H000)
50. PAIP1 (Polyadenylate-binding protein-interacting protein 1, UniProt Q9H074)
51. PRMT8 (Protein arginine N-methyltransferase 8, UniProt Q9NR22)
52. ZCCHC3 (Zinc finger CCHC domain-containing protein 3, UniProt Q9NUD5)
53. FAM120A (Constitutive coactivator of PPAR-gamma-like protein 1, UniProt Q9NZB2)
54. APOBEC3B (DNA dC->dU-editing enzyme APOBEC-3B, UniProt Q9UH17)
55. RALY (RNA-binding protein Raly, UniProt Q9UKM9)
56. PAIP2B (Polyadenylate-binding protein-interacting protein 2B, UniProt Q9ULR5)
57. IGF2BP2 (Insulin-like growth factor 2 mRNA-binding protein 2, UniProt Q9Y6M1)

hu.MAP: huMAP3_10625.1
Evidence: machine learning method evidence used in automatic assertion (ECO:0008004)